Organism: Sulfuriferula multivorans. Proteins placed by automatic annotation (unreviewed entries).

Sub-pathway: (R)-lactate from methylglyoxal
Step 1 of 2: lactoylglutathione lyase (EC 4.4.1.5). Genes: SFMTTN_1635 (A0A401JDZ7)
  (R)-S-lactoylglutathione = methylglyoxal + glutathione [RHEA:19069]
Step 2 of 2: hydroxyacylglutathione hydrolase (EC 3.1.2.6). Genes: gloB (SFMTTN_0833, A0A401JBP9)
  an S-(2-hydroxyacyl)glutathione + H2O = a 2-hydroxy carboxylate + glutathione + H(+) [RHEA:21864]

Pathway: methylglyoxal degradation (secondary metabolite metabolism) in Sulfuriferula multivorans.
